heme b biosynthesis II (oxygen-independent)

Organism: Synechococcus sp. PCC 11901
Source: CyanoCyc_PCC11901 (gene list; steps from MetaCyc) (computationally predicted pathway/genome database)

Identifier: HEMESYN2-PWY
Pathway class: Heme b Biosynthesis
Part of: superpathway of heme b biosynthesis from uroporphyrinogen-III
Linked pathways: uroporphyrinogen-III -> tetrapyrrole biosynthesis I (from glutamate); heme b -> protoheme + (2E,6E)-farnesyl diphosphate + H2O => ferroheme o + diphosphate; uroporphyrinogen-III -> tetrapyrrole biosynthesis I (from glutamate)
Expected taxonomic range: Fungi; Alveolata; Bacteria
Key reactions: coproporphyrinogen III dehydrogenase
References: PMID 170266, 13680202, 16093570, 12177321, 7768836

Summary (from the reference record of this pathway):
Heme (protoheme, heme b) is an iron-containing prosthetic group found in many essential proteins including cytochromes and heme-containing globins. It is a porphyrin member of the cyclic tetrapyrroles. It is biosynthesized as protoheme, but different derivatives of protoheme can be formed that differ in modifications to the porphyrin ring, including how it is bound to the protein, such as heme o, heme a, heme c, and heme d.

The main difference between this protoheme biosynthetic pathway and the one shown at heme biosynthesis I (aerobic) is the presence of the enzyme coproporphyrinogen III dehydrogenase (EC 1.3.99.22), which catalyzes the transition from coproporphyrinogen III to protoporphyrinogen IX without the need for molecular oxygen. In addition, the enzyme protoporphyrinogen oxidase, which under aerobic conditions catalyzes the oxidation of protoporphyrinogen IX to protoporphyrin IX using molecular oxygen (EC 1.3.3.4), catalyzes this transition under anaerobic conditions using a quinone instead of molecular oxygen (EC 1.3.5.3).

Coproporphyrinogen III dehydrogenase (EC 1.3.99.22) is found in many bacteria, but does not appear to be present in archaea or eukarya (the only reference for its presence in a eukaryote is in the organism Tetrahymena thermophila, but this finding is based on sequence analysis alone, and has not been verified biochemically).

Important branch points within this pathway lead to biosynthesis of other important compounds such as vitamin B12 (cobalamin) (see adenosylcobalamin biosynthesis II (aerobic)), oxidized coenzyme F430 (see factor 430 biosynthesis), siroheme (see siroheme biosynthesis), heme D biosynthesis, and bacteriochlorophyll (see chlorophyllide a biosynthesis I (aerobic, light-dependent)).

This topic has been reviewed in [PMID 13680202, 12177321, 16093570].

Reactions in order:
1. uroporphyrinogen-III + 4 H+ => coproporphyrinogen III + 4 CO2 (EC 4.1.1.37; UROGENDECARBOX-RXN)
2. 2 S-adenosyl-L-methionine + coproporphyrinogen III => protoporphyrinogen IX + 2 CO2 + 2 L-methionine + 2 5'-deoxyadenosine (EC 1.3.98.3; HEMN-RXN)
3. 3 menaquinone + protoporphyrinogen IX [in] => 3 menaquinol + protoporphyrin IX [in] (EC 1.3.5.3; RXN0-6259; location: inner membrane (sensu Gram-negative Bacteria))
4. protoporphyrin IX + Fe2+ => protoheme + 2 H+ (EC 4.98.1.1; PROTOHEMEFERROCHELAT-RXN; location: periplasm (sensu Gram-negative Bacteria), cytosol)

Genes (4): FEK30_RS02595, FEK30_RS08210, FEK30_RS14255, FEK30_RS03805
